Oxidoreductases: acting on the aldehyde or oxo group of donors (EC 1.2) in the metabolic network seed_Opt83332_1 of Mycobacterium tuberculosis (strain ATCC 25618 / H37Rv)

- glycolaldehyde:NAD+ oxidoreductase (rxn00979): NADH + 2 H(+) + glycolate <=> NAD(+) + glycolaldehyde + H2O [cytoplasm]. EC 1.2.1.3, 1.2.1.21, 1.2.1.19, 1.2.1.5
- D-Glyceraldehyde:NAD+ oxidoreductase (rxn01286): (R)-glycerate + NADH + 2 H(+) <=> NAD(+) + D-glyceraldehyde + H2O [cytoplasm]. Genes: peg.458 or peg.147 or peg.768. EC 1.2.1.3
- (S)-1-pyrroline-5-carboxylate:NAD+ oxidoreductase (rxn00503): NADH + H(+) + L-glutamate <=> (S)-1-pyrroline-5-carboxylate + NAD(+) + 2 H2O [cytoplasm]. Genes: peg.1189. EC 1.2.1.88
- pyruvate:thiamin diphosphate acetaldehydetransferase (decarboxylating) (rxn00011): H(+) + pyruvate + thiamine diphosphate => CO2 + 2-(1-hydroxyethyl)thiamine diphosphate [cytoplasm]. Genes: peg.3004 and peg.3005. EC 1.2.4.1, 2.2.1.6, 4.1.1.1
- L-Glutamate 5-semialdehyde:NAD+ oxidoreductase (rxn00183): L-glutamate 5-semialdehyde + NAD(+) + H2O <=> NADH + 2 H(+) + L-glutamate [cytoplasm]. Genes: peg.1189. EC 1.2.1.88
- Succinate-semialdehyde:NAD+ oxidoreductase (rxn00508): NADH + 2 H(+) + succinate <=> NAD(+) + succinate semialdehyde + H2O [cytoplasm]. Genes: peg.234. EC 1.2.1.24, 1.2.1.16, 1.2.1.79
- Succinate-semialdehyde:NADP+ oxidoreductase (rxn00509): NADP(+) + succinate semialdehyde + H2O <=> NADPH + 2 H(+) + succinate [cytoplasm]. Genes: peg.234. EC 1.2.1.79, 1.2.1.16
- R00621 (rxn00441): 2-oxoglutarate + 5 H(+) + thiamine diphosphate => CO2 + 3-carboxy-1-hydroxypropylthiamine diphosphate [cytoplasm]. Genes: peg.1250. EC 1.2.4.2
- R07600 (rxn07431): (R)-lipoamide + 2-methyl-1-hydroxypropylthiamine diphosphate <=> 3 H(+) + thiamine diphosphate + S-(2-methylpropanoyl)-dihydrolipoamide [cytoplasm]. Genes: peg.2498 and peg.2499. EC 1.2.4.4
- R07604 (rxn07435): (R)-lipoamide + 2-Methyl-1-hydroxybutyl-ThPP <=> thiamine diphosphate + [Dihydrolipoyllysine-residue (2-methylpropanoyl)transferase] S-(2-methylbutanoyl)dihydrolipoyllysine [cytoplasm]. Genes: peg.2498 and peg.2499. EC 1.2.4.4
- R07602 (rxn07433): (R)-lipoamide + 3-Methyl-1-hydroxybutyl-ThPP <=> thiamine diphosphate + [Dihydrolipoyllysine-residue (2-methylpropanoyl)transferase] S-(3-methylbutanoyl)dihydrolipoyllysine [cytoplasm]. Genes: peg.2498 and peg.2499. EC 1.2.4.4
- L-glutamate-semialdehyde: NADP+ oxidoreductase(L-glutamyl-tRNA(Glu)-forming) (rxn06591): NADP(+) + (S)-4-amino-5-oxopentanoate + a tRNAglu <=> NADPH + L-Glutamyl-tRNA-Glu [cytoplasm]. Genes: peg.509. EC 1.2.1.70
- R07599 (rxn07430): 4 H(+) + thiamine diphosphate + 3-methyl-2-oxobutanoate => CO2 + 2-methyl-1-hydroxypropylthiamine diphosphate [cytoplasm]. Genes: peg.2498 and peg.2499. EC 1.2.4.4
- R07603 (rxn07434): (S)-3-methyl-2-oxopentanoate + 4 H(+) + thiamine diphosphate => CO2 + 2-Methyl-1-hydroxybutyl-ThPP [cytoplasm]. Genes: peg.2498 and peg.2499. EC 1.2.4.4
- R07601 (rxn07432): 4 H(+) + thiamine diphosphate + 4-methyl-2-oxopentanoate => CO2 + 3-Methyl-1-hydroxybutyl-ThPP [cytoplasm]. Genes: peg.2498 and peg.2499. EC 1.2.4.4
- R03270 (rxn02342): (R)-lipoamide + 2-(1-hydroxyethyl)thiamine diphosphate <=> thiamine diphosphate + (R)-S(6)-acetyldihydrolipoamide [cytoplasm]. Genes: peg.2243. EC 1.2.4.1
- R03316 (rxn02376): (R)-lipoamide + 3-carboxy-1-hydroxypropylthiamine diphosphate <=> S-succinyl-dihydrolipoamide + 4 H(+) + thiamine diphosphate [cytoplasm]. Genes: peg.1250. EC 1.2.4.2
- (S)-2-Amino-6-oxohexanoate hydro-lyase (spontaneous) (rxn01664): (S)-2-amino-6-oxohexanoate => H(+) + L-1-piperideine-6-carboxylate + H2O [cytoplasm]. EC 1.2.1.31, 1.4.1.18
- Imidazole acetaldehyde:NAD+ oxidoreductase (rxn02853): NADH + 2 H(+) + imidazole-4-acetate <=> NAD(+) + imidazole-4-acetaldehyde + H2O [cytoplasm]. Genes: peg.458 or peg.147 or peg.768. EC 1.2.1.3
- 2-Methyl-3-oxopropanoate:NAD+ oxidoreductase (CoA-propanoylating) (rxn00671): propanoyl-CoA + NADH + CO2 <=> CoA + NAD(+) + 2-methyl-3-oxopropanoate [cytoplasm]. Genes: peg.753. EC 1.2.1.27
- 3-Oxopropanoate:NAD+ oxidoreductase (decarboxylating, CoA-acetylating) (rxn00501): acetyl-CoA + NADH + CO2 <=> CoA + NAD(+) + 3-oxopropanoate [cytoplasm]. Genes: peg.753. EC 1.2.1.27
- 2-oxoglutarate synthase (rev) (rxn05939): succinyl-CoA + CO2 + a reduced ferredoxin [iron-sulfur] cluster <=> CoA + 2-oxoglutarate + an oxidized ferredoxin [iron-sulfur] cluster [cytoplasm]. Genes: peg.2456 and peg.2457. EC 1.2.7.3
- (S)-lactaldehyde:NAD+ oxidoreductase (rxn01053): NADH + (S)-lactate + 2 H(+) <=> NAD(+) + (S)-lactaldehyde + H2O [cytoplasm]. Genes: peg.3296. EC 1.2.1.3, 1.2.1.22, 1.2.1.21
- D-glyceraldehyde-3-phosphate:NAD+ oxidoreductase (phosphorylating) (rxn00781): (2R)-3-phospho-glyceroyl phosphate + NADH + H(+) <=> NAD(+) + D-glyceraldehyde 3-phosphate + phosphate [cytoplasm]. Genes: peg.1438. EC 1.2.1.12, 1.2.1.59
- 4-Aminobutyraldehyde:NAD+ oxidoreductase (rxn01459): NADP(+) + 4-aminobutanal + H2O <=> NADPH + 4-aminobutanoate + 2 H(+) [cytoplasm]. Genes: peg.458 or peg.147 or peg.768. EC 1.2.1.19, 1.2.1.3
- 4-aminobutanal:NAD+ 1-oxidoreductase (rxn01851): NADH + 4-aminobutanoate + 2 H(+) <=> NAD(+) + 4-aminobutanal + H2O [cytoplasm]. Genes: peg.458 or peg.147 or peg.768. EC 1.2.1.19, 1.2.1.3
- N-acetyl-L-glutamate-5-semialdehyde:NADP+ 5-oxidoreductase (phosphrylating) (rxn02465): NADPH + N-acetyl-L-glutamyl 5-phosphate + H(+) => N-acetyl-L-glutamate 5-semialdehyde + NADP(+) + phosphate [cytoplasm]. Genes: peg.1654. EC 1.2.1.38
- Acetaldehyde:NAD+ oxidoreductase (rxn00506): NAD(+) + acetaldehyde + H2O => NADH + 2 H(+) + acetate [cytoplasm]. Genes: peg.458 or peg.147 or peg.768. EC 1.2.1.3, 1.2.1.19, 1.2.1.36, 1.2.1.5
- L-Aspartate-4-semialdehyde:NADP+ oxidoreductase (phosphorylating) (rxn01643): 4-phospho-L-aspartate + NADPH + H(+) => NADP(+) + L-aspartate 4-semialdehyde + phosphate [cytoplasm]. Genes: peg.3711. EC 1.2.1.11
- D-erythrose 4-phosphate:NAD+ oxidoreductase (rxn01331): NADH + 4-phospho-D-erythronate + 2 H(+) <=> NAD(+) + D-erythrose 4-phosphate + H2O [cytoplasm]. Genes: peg.1438. EC 1.2.1.72
- L-glutamate-5-semialdehyde:NADP+ 5-oxidoreductase (phosphorylating) (rxn02373): L-glutamyl 5-phosphate + NADPH + H(+) => L-glutamate 5-semialdehyde + NADP(+) + phosphate [cytoplasm]. Genes: peg.2429. EC 1.2.1.41
